One subsystem of EMBL GEMs Niastella vici DJ57, a genome-scale metabolic model of Niastella vici DJ57: 65 reactions and 44 genes.
The model file names no subsystems; reactions are grouped by the subsystem or pathway that their identifiers have in BiGG, VMH, KEGG or MetaCyc, so a group may be only a fragment of its pathway.

- H+ [extracellular space] + 2-Phosphoglycolate [extracellular space] ⇌ 2-Phosphoglycolate [cytosol] + H+ [cytosol]. 2 Phosphoglycolate transport inout via proton symport, no gene assigned.
- L Arabinitol [extracellular space] ⇌ L Arabinitol [cytosol]. L arabinitol transport via passive diffusion, no gene assigned.
- Adenosine [extracellular space] + H+ [extracellular space] → Adenosine [cytosol] + H+ [cytosol]. Adenosine transport in via proton symport, encoded by WP_081154735.1.
- L-Arabinose [extracellular space] + H+ [extracellular space] ⇌ L-Arabinose [cytosol] + H+ [cytosol]. L-arabinose transport via proton symport, encoded by WP_081147555.1.
- L-Aspartate [extracellular space] + H+ [extracellular space] ⇌ L-Aspartate [cytosol] + H+ [cytosol]. L aspartate reversible transport via proton symport, encoded by WP_081154924.1.
- R R 2 3 Butanediol [cytosol] ⇌ R R 2 3 Butanediol [extracellular space]. R R  butanediol transport, no gene assigned.
- ATP [cytosol] + Calcium [cytosol] + H2O [cytosol] → ADP [cytosol] + H+ [cytosol] + Phosphate [cytosol] + Calcium [extracellular space]. Calcium efflux  via ABC system (EC 3.6.3, 3.6.3.8), encoded by WP_081147473.1.
- ATP [cytosol] + Cadmium [cytosol] + H2O [cytosol] → ADP [cytosol] + H+ [cytosol] + Phosphate [cytosol] + Cadmium [extracellular space]. Cadmium transport out via ABC system (EC 3.6.3.46), encoded by WP_081155105.1.
- Cadmium [cytosol] + H+ [extracellular space] + Potassium [extracellular space] → H+ [cytosol] + Potassium [cytosol] + Cadmium [extracellular space]. Cadminum transport out via antiport, encoded by WP_081147783.1.
- Citrate [extracellular space] + H+ [extracellular space] + Nickel [extracellular space] → Citrate [cytosol] + H+ [cytosol] + Nickel [cytosol]. Citrate transport in via Ni complex, no gene assigned.
- Co2+ [cytosol] ⇌ Co2+ [extracellular space]. Cobalt (Co+2) transport via diffusion (extracellular to cytoplasm), encoded by WP_081145163.1 or WP_081151506.1.
- ATP [cytosol] + Cu2+ [cytosol] + H2O [cytosol] → ADP [cytosol] + H+ [cytosol] + Phosphate [cytosol] + Cu2+ [extracellular space]. Copper export via ATPase (EC 3.6.3.4), encoded by WP_081148620.1 or WP_081148780.1 or WP_081153686.1.
- Cytidine [extracellular space] + H+ [extracellular space] → Cytidine [cytosol] + H+ [cytosol]. Cytidine transport in via proton symport, encoded by WP_081154735.1.
- Dodecanoate (n-C12:0) [periplasm] + H+ [periplasm] → Dodecanoate (n-C12:0) [cytosol] + H+ [cytosol]. Dodecanoate transport via proton symport, encoded by WP_081147671.1.
- H+ [extracellular space] + Dextrin [extracellular space] → H+ [cytosol] + Dextrin [cytosol]. Dextrin transport in via proton symport, no gene assigned.
- Ethanolamine [extracellular space] + H+ [extracellular space] → Ethanolamine [cytosol] + H+ [cytosol]. Ethanolamine transport inout via proton symport, encoded by WP_081149287.1.
- ATP [cytosol] + H2O [cytosol] + Fe2+ [extracellular space] → ADP [cytosol] + Fe2+ [cytosol] + H+ [cytosol] + Phosphate [cytosol]. Iron (II) transport via ABC system, encoded by WP_081144915.1 or WP_081155099.1.
- Fe3+ [extracellular space] → Fe3+ [cytosol]. Ferric iron uptake, plasma membrane, encoded by WP_081155120.1.
- ATP [cytosol] + H2O [cytosol] + 2 Citrate [extracellular space] + Fe3+ [extracellular space] → ADP [cytosol] + 2 Citrate [cytosol] + Fe3+ [cytosol] + H+ [cytosol] + Phosphate [cytosol]. Iron  III  dicitrate transport via ABC system, encoded by WP_081153595.1 or WP_081155615.1.
- D-Fructose [periplasm] + H+ [periplasm] → D-Fructose [cytosol] + H+ [cytosol]. D-fructose transport in via proton symport (periplasm), encoded by WP_081148254.1.
- Fumarate [extracellular space] + H+ [extracellular space] ⇌ Fumarate [cytosol] + H+ [cytosol]. Fumarate reversible transport via symport, encoded by WP_081151608.1.
- D-Galactose [extracellular space] + H+ [extracellular space] → D-Galactose [cytosol] + H+ [cytosol]. D galactose transport in via proton symport, encoded by WP_081144645.1 or WP_081147555.1.
- Phosphoenolpyruvate [cytosol] + Galactitol [extracellular space] → Galactitol 1-phosphate [cytosol] + Pyruvate [cytosol]. Galactitol transport via PEP:Pyr PTS, no gene assigned.
- D-Galacturonate [extracellular space] + H+ [extracellular space] ⇌ D-Galacturonate [cytosol] + H+ [cytosol]. D-galacturonate transport via proton symport, reversible, encoded by WP_081146955.1.
- H+ [extracellular space] + D Gluconate [extracellular space] → H+ [cytosol] + D Gluconate [cytosol]. D gluconate transport via proton symport, encoded by WP_081151960.1.
- D-Gluconate [extracellular space] + H+ [extracellular space] ⇌ D-Gluconate [cytosol] + H+ [cytosol]. D-gluconate transport via proton symport, reversible, encoded by WP_081145416.1 or WP_081155322.1.
- D-Glucuronate [extracellular space] + H+ [extracellular space] ⇌ D-Glucuronate [cytosol] + H+ [cytosol]. D-glucuronate transport via proton symport, reversible, encoded by WP_081146955.1.
- ATP [cytosol] + H2O [cytosol] + Beta-1,3/1,4-glucan (Barley, n=6, Glc beta1->3,4 Glc) [extracellular space] → ADP [cytosol] + H+ [cytosol] + Phosphate [cytosol] + Beta-1,3/1,4-glucan (Barley, n=6, Glc beta1->3,4 Glc) [cytosol]. Glucan transport via ATP transporter, no gene assigned.
- ATP [cytosol] + H2O [cytosol] + Beta-1,3/1,4-glucan (Barley, n=4, Glc beta1->3,4 Glc) [extracellular space] → ADP [cytosol] + H+ [cytosol] + Phosphate [cytosol] + Beta-1,3/1,4-glucan (Barley, n=4, Glc beta1->3,4 Glc) [cytosol]. Glucan transport via ATP transporter, no gene assigned.
- L-Glutamate [extracellular space] + H+ [extracellular space] ⇌ L-Glutamate [cytosol] + H+ [cytosol]. L glutamate transport via proton symport  reversible, encoded by WP_081154924.1.
- L-Glutamate [extracellular space] + Sodium [extracellular space] → L-Glutamate [cytosol] + Sodium [cytosol]. Na+/glutamate symport, encoded by WP_081154924.1.
- Glycine betaine [extracellular space] + H+ [extracellular space] ⇌ Glycine betaine [cytosol] + H+ [cytosol]. Glycine betaine transport via proton symport, reversible, no gene assigned.
- Glycerol [extracellular space] → Glycerol [cytosol]. Glycerol transport via uniport (facilitated diffusion), encoded by WP_081148171.1.
- H+ [periplasm] + Hexadecanoate (n-C16:0) [periplasm] → H+ [cytosol] + Hexadecanoate (n-C16:0) [cytosol]. Hexadecanoate transport via proton symport, encoded by WP_081152283.1.
- H+ [extracellular space] + Inosine [extracellular space] → H+ [cytosol] + Inosine [cytosol]. Inosine transport in via proton symport, encoded by WP_081154735.1.
- H+ [extracellular space] + Myo-Inositol [extracellular space] ⇌ H+ [cytosol] + Myo-Inositol [cytosol]. Inositol transport in via proton symport, encoded by WP_081145089.1.
- ATP [cytosol] + H2O [cytosol] + Potassium [extracellular space] → ADP [cytosol] + H+ [cytosol] + Potassium [cytosol] + Phosphate [cytosol]. Potassium ABC transporter (EC 3.6.3.12), encoded by WP_081147277.1 and WP_081147278.1 and WP_081147279.1.
- ATP [cytosol] + H2O [cytosol] + Laminaribiose [extracellular space] → ADP [cytosol] + H+ [cytosol] + Phosphate [cytosol] + Laminaribiose [cytosol]. Laminoribiose transport via ABC-transporter, no gene assigned.
- L-Lysine [cytosol] + H+ [extracellular space] → H+ [cytosol] + L-Lysine [extracellular space]. L lysine transport out via proton antiport reversible, encoded by WP_081155249.1.
- H+ [extracellular space] + L-Malate [extracellular space] ⇌ H+ [cytosol] + L-Malate [cytosol]. L malate reversible transport via proton symport, encoded by WP_081151608.1.
- ATP [cytosol] + H2O [cytosol] + Maltoheptaose [extracellular space] → ADP [cytosol] + H+ [cytosol] + Maltoheptaose [cytosol] + Phosphate [cytosol]. MALTHPabc, no gene assigned.
- ATP [cytosol] + H2O [cytosol] + Mannotetraose [extracellular space] → ADP [cytosol] + H+ [cytosol] + Phosphate [cytosol] + Mannotetraose [cytosol]. Mannotetraose transport via ABC transporter, no gene assigned.
- ATP [cytosol] + H2O [cytosol] + Magnesium [extracellular space] → ADP [cytosol] + H+ [cytosol] + Magnesium [cytosol] + Phosphate [cytosol]. Magnesium transport via ABC system (EC 3.6.3.2), encoded by WP_081148041.1 or WP_081153132.1.
- Magnesium [extracellular space] → Magnesium [cytosol]. Magnesium transport in/out via permease (no H+), encoded by WP_081145163.1 or WP_081149487.1 or WP_081151506.1.
- H+ [extracellular space] + Mn2+ [extracellular space] → H+ [cytosol] + Mn2+ [cytosol]. Manganese transport in via proton symport, encoded by WP_081148001.1 or WP_081155113.1.
- H+ [periplasm] + Ammonium [periplasm] → H+ [cytosol] + Ammonium [cytosol]. Ammonia ireversible transport (periplasm), encoded by WP_081147708.1.
- H+ [periplasm] + Undecaprenyl diphosphate galactose-rhamnose-mannose-abequose-acetyl [cytosol] → H+ [cytosol] + Undecaprenyl diphosphate galactose-rhamnose-mannose-abequose-acetyl [periplasm]. O-antigen unit (O5) translocase, no gene assigned.
- Undecaprenyl diphosphate galactose-rhamnose-mannose-abequose-acetyl [periplasm] → Undecaprenyl diphosphate galactose-rhamnose-mannose-abequose-acetyl [extracellular space]. O-antigen unit (O5) translocase, no gene assigned.
- H+ [periplasm] + Octadecanoate (n-C18:0) [periplasm] → H+ [cytosol] + Octadecanoate (n-C18:0) [cytosol]. Octadecanoate transport via proton symport, no gene assigned.
- H+ [periplasm] + Octadecenoate (n-C18:1) [periplasm] → H+ [cytosol] + Octadecenoate (n-C18:1) [cytosol]. Octadecenoate transport via proton symport, no gene assigned.
- Phthiocerol dimycocerosate A (Mtb) [cytosol] → Phthiocerol dimycocerosate A (Mtb) [extracellular space]. Pdima translocase, no gene assigned.
- ATP [cytosol] + H2O [cytosol] + Phosphate [extracellular space] → ADP [cytosol] + H+ [cytosol] + 2 Phosphate [cytosol]. Phosphate transport via ABC system (EC 3.6.3.27), encoded by WP_081147520.1 or (WP_081147520.1 and WP_081147521.1 and WP_081147522.1 and WP_081147523.1).
- H2O [cytosol] + Sodium [cytosol] + Diphosphate [cytosol] → H+ [cytosol] + 2 Phosphate [cytosol] + Sodium [extracellular space]. Inorganic diphosphatase (sodium translocation), encoded by WP_081148644.1.
- H+ [extracellular space] + Raffinose [extracellular space] → H+ [cytosol] + Raffinose [cytosol]. Raffinose transport in via proton symport, no gene assigned.
- H+ [extracellular space] + Shikimate [extracellular space] ⇌ H+ [cytosol] + Shikimate [cytosol]. SKMt2, encoded by WP_081144680.1.
- ATP [cytosol] + H2O [cytosol] + Spermidine [extracellular space] → ADP [cytosol] + H+ [cytosol] + Phosphate [cytosol] + Spermidine [cytosol]. Spermidine transport via ABC system (EC 3.6.3.31), no gene assigned.
- Sulfur [extracellular space] ⇌ Sulfur [cytosol]. Sulfur diffusion, spontaneous (no gene).
- H+ [extracellular space] + Thymidine [extracellular space] → H+ [cytosol] + Thymidine [cytosol]. Thymidine transport in via proton symport, encoded by WP_081154735.1.
- H+ [extracellular space] + L-Threonine [extracellular space] ⇌ H+ [cytosol] + L-Threonine [cytosol]. L threonine reversible transport via proton symport, no gene assigned.
- H+ [periplasm] + Tetradecanoate (n-C14:0) [periplasm] → H+ [cytosol] + Tetradecanoate (n-C14:0) [cytosol]. Tetradecanoate transport via proton symport, encoded by WP_081147671.1.
- ATP [cytosol] + H2O [cytosol] + Xylotriose [extracellular space] → ADP [cytosol] + H+ [cytosol] + Phosphate [cytosol] + Xylotriose [cytosol]. Xylotriose ABC transport, no gene assigned.
- ATP [cytosol] + H2O [cytosol] + Xylan (4 backbone units, 1 glcur side chain) [extracellular space] → ADP [cytosol] + H+ [cytosol] + Phosphate [cytosol] + Xylan (4 backbone units, 1 glcur side chain) [cytosol]. Oligo-xylan ABC transport, no gene assigned.
- ATP [cytosol] + H2O [cytosol] + Xylobiose [extracellular space] → ADP [cytosol] + H+ [cytosol] + Phosphate [cytosol] + Xylobiose [cytosol]. Xylobiose ABC transport, no gene assigned.
- H+ [extracellular space] + D-Xylose [extracellular space] → H+ [cytosol] + D-Xylose [cytosol]. D-xylose transport in via proton symport, encoded by WP_081147555.1 or WP_081148254.1.
- Zinc [cytosol] + H+ [extracellular space] + Potassium [extracellular space] → H+ [cytosol] + Potassium [cytosol] + Zinc [extracellular space]. Zinc transport out via antiport, encoded by WP_081147783.1.

Genes: WP_081154735.1, WP_081147555.1, WP_081154924.1, WP_081147473.1, WP_081155105.1, WP_081147783.1, WP_081145163.1, WP_081151506.1, WP_081148620.1, WP_081148780.1, WP_081153686.1, WP_081147671.1, WP_081149287.1, WP_081144915.1, WP_081155099.1, WP_081155120.1, WP_081153595.1, WP_081155615.1, WP_081148254.1, WP_081151608.1, WP_081144645.1, WP_081146955.1, WP_081151960.1, WP_081145416.1, WP_081155322.1, WP_081148171.1, WP_081152283.1, WP_081145089.1, WP_081147277.1, WP_081147278.1, WP_081147279.1, WP_081155249.1, WP_081148041.1, WP_081153132.1, WP_081149487.1, WP_081148001.1, WP_081155113.1, WP_081147708.1, WP_081147520.1, WP_081147521.1, WP_081147522.1, WP_081147523.1, WP_081148644.1, WP_081144680.1

Subsystem: Transport